# RNA biosynthesis > RNA polymerase II-dependent transcription > transcription co-activation > TFIId complex > component TAF14

Organism: Lolium perenne
Source: MapMan bin assignment (PLAZA 5.0)

Genes assigned to this bin (1):
- V3.Lp_chr7_0.1G712

Identifier: 15.3.4.2.9
Parent bin: RNA biosynthesis > RNA polymerase II-dependent transcription > transcription co-activation > TFIId complex
